Organism: Paraburkholderia phytofirmans PsJN. Proteins placed by automatic annotation (unreviewed entries).

Sub-pathway: (S)-ureidoglycolate from allantoate (aminidohydrolase route)
Step 1 of 1: allantoicase (EC 3.5.3.4). Genes: alc (Bphyt_3387, B2SYP3), alc (Bphyt_2327, B2T565)
  allantoate + H2O = (S)-ureidoglycolate + urea [RHEA:11016]

Not placed at a step:
Member: ureidoglycolate lyase (EC 4.3.2.3). Genes: allA (Bphyt_3386, B2SYP2), allA (Bphyt_2326, B2T564)
  (S)-ureidoglycolate = urea + glyoxylate [RHEA:11304]

Pathway: (S)-allantoin degradation (nitrogen metabolism) in Paraburkholderia phytofirmans PsJN.
